A KEGG organism pathway
Organism: Alcaligenes faecalis ZD02 (Prokaryotes > Bacteria > Betaproteobacteria > Alcaligenes)
The steps and any description are KEGG's general ones. This genome's genes are matched to them by orthology.

Interactions and regulation (reference wiring, genes placed by orthology)
  UZ73_15415 [cheA] activates UZ73_15440 [cheY] and UZ73_15435 [cheB] by phosphorylation.
  UZ73_15435 [cheB] activates and inhibits UZ73_09220 [mcp] group (UZ73_09220 [mcp], UZ73_15425 [tsr], UZ73_15535 [tsr], UZ73_15545 [tsr]) and UZ73_02625 [aer]/UZ73_15740 [aer]/UZ73_15745 [aer] by demethylation.
  UZ73_02625 [aer]/UZ73_15740 [aer]/UZ73_15745 [aer] activates the complex of UZ73_15420 [cheW] + UZ73_15415 [cheA].
  UZ73_09220 [mcp] group activates the complex of UZ73_15420 [cheW] + UZ73_15415 [cheA].
  UZ73_15440 [cheY] acts indirectly on the complex of UZ73_15580 [fliN] + fliM + fliG.
  The complex of UZ73_15580 [fliN] + fliM + fliG acts indirectly on the complex of UZ73_15405 [motA]/UZ73_18420 [motA] + motB/UZ73_18425 [motB].
  UZ73_15430 [cheR] activates and inhibits UZ73_09220 [mcp] group and UZ73_02625 [aer]/UZ73_15740 [aer]/UZ73_15745 [aer] by methylation.
  UZ73_15445 [cheZ] inhibits UZ73_15440 [cheY] by dephosphorylation.
  UZ73_15580 [fliN] inhibits UZ73_15440 [cheY] by dephosphorylation.
  Dipeptide activates UZ73_02100 [dppA].
  Serine activates UZ73_15425 [tsr]/UZ73_15535 [tsr]/UZ73_15545 [tsr].
  UZ73_15425 [tsr]/UZ73_15535 [tsr]/UZ73_15545 [tsr] activates the complex of UZ73_15420 [cheW] + UZ73_15415 [cheA].

Genes
  UZ73_09220: chemotaxis protein [K03406]
  UZ73_15425: chemotaxis protein [K05874]
  UZ73_15535: chemotaxis protein [K05874]
  UZ73_15545: chemotaxis protein [K05874]
  UZ73_02625: chemotaxis protein [K03776]
  UZ73_15740: chemotaxis protein [K03776]
  UZ73_15745: chemotaxis protein [K03776]
  UZ73_02100: ABC transporter substrate-binding protein [K12368]
  UZ73_15415: chemotaxis protein CheA [K03407; EC 2.7.13.3]
  UZ73_15420: chemotaxis protein CheW [K03408]
  UZ73_15440: two-component system response regulator [K03413]
  UZ73_15445: chemotaxis protein CheZ [K03414]
  UZ73_15435: chemotaxis response regulator protein-glutamate methylesterase [K03412; EC 3.1.1.61, 3.5.1.44]
  UZ73_15430: chemotaxis protein CheR [K00575; EC 2.1.1.80]
  fliG (UZ73_15615): flagellar motor switch protein G [K02410]
  fliM (UZ73_15585): flagellar motor switch protein FliM [K02416]
  UZ73_15580: flagellar motor switch protein FliN [K02417]
  UZ73_15405: flagellar motor stator protein MotA [K02556]
  UZ73_18420: chemotaxis protein MotA [K02556]
  motB (UZ73_15410): flagellar motor protein MotB [K02557]
  UZ73_18425: flagellar motor protein [K02557]

The pathway described above: Bacterial chemotaxis - Alcaligenes faecalis ZD02
KEGG pathway afa02030
Class: Cellular Processes > Cell motility
